Pathway: Th17 cell differentiation - Prionailurus bengalensis (leopard cat)
KEGG pathway pbg04659
Organism: Prionailurus bengalensis (leopard cat) (Eukaryotes > Animals > Mammals > Carnivora)
Projected from a reference pathway through KEGG orthologs, so not all of it need apply to this organism.
Class: Organismal Systems > Immune system

## Interactions and regulation (reference wiring, genes placed by orthology)
  IL1B activates IL1R1/IL1RAP.
  IL1R1/IL1RAP indirectly activates MAPK12 group (MAPK12, MAPK11, MAPK14, MAPK13) and MTOR.
  MTOR indirectly induces expression of IRF4/122496400 [IRF4], RORC and RORA.
  MAPK12 group indirectly induces expression of IRF4/122496400 [IRF4], RORC and RORA.
  TGFB1 activates TGFBR1/TGFBR2.
  TGFBR1/TGFBR2 activates SMAD2/SMAD3/SMAD4.
  SMAD2/SMAD3/SMAD4 induces expression of RORC, RORA and IL23R/IL12RB1.
  IL21 activates the complex of JAK1/JAK3 + IL21R/IL2RG.
  IL6 activates the complex of JAK1/JAK2 + IL6R/IL6ST.
  IL23A activates the complex of JAK2 + TYK2 + IL23R/IL12RB1.
  IL21R/IL2RG activates STAT3.
  STAT3 induces expression of RORC, RORA, HIF1A, IL23R/IL12RB1, IL17A, IL17F, IL21 and IL22.
  IL6R/IL6ST activates STAT3.
  IL23R/IL12RB1 activates STAT3.
  CD4 binds LCK.
  LCK activates 122496751 [ZAP70].
  122496751 [ZAP70] activates LAT.
  LAT activates PLCG1.
  LAT indirectly activates MAPK1/MAPK3, MAPK12 group and MAPK10/MAPK9/MAPK8.
  PLCG1 activates D-myo-Inositol 1,4,5-trisphosphate and Diacylglycerol.
  Diacylglycerol activates PRKCQ.
  MAPK12 group activates JUN by phosphorylation.
  MAPK1/MAPK3 activates FOS by phosphorylation.
  MAPK10/MAPK9/MAPK8 activates JUN by phosphorylation.
  Calcium cation activates PPP3CC group (PPP3CC, PPP3CA, PPP3CB, PPP3R2, PPP3R1).
  PPP3CC group activates NFATC2/NFATC1/NFATC3 by dephosphorylation.
  NFATC2/NFATC1/NFATC3 induces expression of IL17A, IL17F, IL21 and IL22.
  The complex of HSP90AA1/HSP90AB1 + AHR indirectly activates IL17A, IL17F, IL21 and IL22.
  The complex of RORC + RORA induces expression of IL17A, IL17F, IL21 and IL22.
  The complex of CD3E + CD3G + CD3D + CD247 binds 122496751 [ZAP70].
  CHUK/IKBKB/IKBKG phosphorylates NFKBIB/NFKBIA/NFKBIE.
  IL4 activates the complex of JAK1/JAK3 + IL4R/IL2RG.
  IL4R/IL2RG activates STAT6.
  STAT6 induces expression of GATA3.
  GATA3 represses expression of RORC.
  IL27/EBI3 activates the complex of IL27RA + JAK1/JAK2 + TYK2.
  IFNG activates the complex of JAK1/JAK2 + IFNGR1/IFNGR2.
  IL27RA activates STAT1.
  STAT1 induces expression of TBX21.
  IFNGR1/IFNGR2 activates STAT1.
  TBX21 inhibits RUNX1.
  RUNX1 induces expression of RORC.
  SMAD2/SMAD3/SMAD4 induces expression of FOXP3.
  IL2 activates the complex of JAK1/JAK3 + IL2RA/IL2RB/IL2RG.
  Retinoate indirectly activates the complex of RARA + RXRA/RXRB/RXRG.
  The complex of RARA + RXRA/RXRB/RXRG induces expression of FOXP3.
  IL2RA/IL2RB/IL2RG activates STAT5B/122485600 [STAT5A].
  STAT5B/122485600 [STAT5A] induces expression of FOXP3.
  FOXP3 binds RUNX1.
  FOXP3 inhibits RORC.
  RORC induces expression of IL17A, IL17F, IL21 and IL22.

## Genes
  PLCG1 (122496268): 1-phosphatidylinositol 4,5-bisphosphate phosphodiesterase gamma-1 isoform X1 [K01116; EC 3.1.4.11]
  NFKB1 (122478010): nuclear factor NF-kappa-B p105 subunit isoform X1 [K02580]
  NFKBIB (122494083): NF-kappa-B inhibitor beta isoform X1 [K02581]
  HSP90AA1 (122469558): heat shock protein HSP 90-alpha [K04079]
  HSP90AB1 (122489573): heat shock protein HSP 90-beta [K04079]
  PPP3CC (122472418): serine/threonine-protein phosphatase 2B catalytic subunit gamma isoform isoform X1 [K04348; EC 3.1.3.16]
  PPP3CA (122478050): serine/threonine-protein phosphatase 2B catalytic subunit alpha isoform isoform X1 [K04348; EC 3.1.3.16]
  PPP3CB (122493457): serine/threonine-protein phosphatase 2B catalytic subunit beta isoform isoform X1 [K04348; EC 3.1.3.16]
  MAPK1 (122470517): mitogen-activated protein kinase 1 [K04371; EC 2.7.11.24]
  MAPK3 (122471493): mitogen-activated protein kinase 3 isoform X1 [K04371; EC 2.7.11.24]
  FOS (122469346): proto-oncogene c-Fos [K04379]
  IL1R1 (122496688): interleukin-1 receptor type 1 isoform X1 [K04386]
  TGFBR2 (122492079): TGF-beta receptor type-2 isoform X1 [K04388; EC 2.7.11.30]
  MAPK10 (122478691): mitogen-activated protein kinase 10 isoform X1 [K04440; EC 2.7.11.24]
  MAPK9 (122485896): mitogen-activated protein kinase 9 isoform X1 [K04440; EC 2.7.11.24]
  MAPK8 (122492960): mitogen-activated protein kinase 8 isoform X1 [K04440; EC 2.7.11.24]
  MAPK12 (122472987): mitogen-activated protein kinase 12 [K04441; EC 2.7.11.24]
  MAPK11 (122472989): mitogen-activated protein kinase 11 isoform X1 [K04441; EC 2.7.11.24]
  MAPK14 (122490348): mitogen-activated protein kinase 14 isoform X1 [K04441; EC 2.7.11.24]
  MAPK13 (122490350): mitogen-activated protein kinase 13 isoform X1 [K04441; EC 2.7.11.24]
  NFATC1 (122470886): nuclear factor of activated T-cells, cytoplasmic 1 isoform X1 [K04446]
  JAK2 (122475044): tyrosine-protein kinase JAK2 isoform X1 [K04447; EC 2.7.10.2]
  JUN (122480569): transcription factor AP-1 [K04448]
  CHUK (122493134): inhibitor of nuclear factor kappa-B kinase subunit alpha isoform X1 [K04467; EC 2.7.11.10]
  SMAD2 (122470746): mothers against decapentaplegic homolog 2 isoform X1 [K04500]
  SMAD4 (122470775): mothers against decapentaplegic homolog 4 isoform X1 [K04501]
  IL1B (122497169): interleukin-1 beta [K04519]
  TGFBR1 (122475250): TGF-beta receptor type-1 isoform X1 [K04674; EC 2.7.11.30]
  IFNG (122473187): interferon gamma [K04687]
  STAT3 (122485601): signal transducer and activator of transcription 3 isoform X1 [K04692]
  IL1RAP (122491608): interleukin-1 receptor accessory protein isoform X1 [K04723]
  NFKBIA (122469008): NF-kappa-B inhibitor alpha [K04734]
  RELA (122484468): transcription factor p65 [K04735]
  IL6R (122476366): interleukin-6 receptor subunit alpha [K05055]
  IL6ST (122489075): interleukin-6 receptor subunit beta [K05060]
  IL12RB1 (122487088): interleukin-12 receptor subunit beta-1 [K05063]
  IL23R (122479413): interleukin-23 receptor [K05065]
  IL2RA (122472215): interleukin-2 receptor subunit alpha [K05068]
  IL2RB (122472705): LOW QUALITY PROTEIN: interleukin-2 receptor subunit beta [K05069]
  IL2RG (122477318): cytokine receptor common subunit gamma [K05070]
  IL4R (122471527): interleukin-4 receptor subunit alpha [K05071]
  IL21R (122471526): interleukin-21 receptor [K05075]
  IFNGR1 (122490015): interferon gamma receptor 1 [K05132]
  IFNGR2 (122491220): interferon gamma receptor 2 [K05133]
  IL6 (122487989): interleukin-6 [K05405]
  IL23A (122473644): interleukin-23 subunit alpha [K05426]
  IL2 (122476434): interleukin-2 [K05429]
  IL4 (122472844): interleukin-4 [K05430]
  IL21 (122476407): interleukin 21 [K05434]
  IL22 (122473660): interleukin 22 [K05445]
  IL17A (122488951): interleukin 17A [K05489]
  IL17F (122489616): interleukin 17F [K05494]
  LCK (122480237): tyrosine-protein kinase Lck isoform X1 [K05856; EC 2.7.10.2]
  NFKBIE (122489575): NF-kappa-B inhibitor epsilon [K05872]
  PPP3R2 (122475009): calcineurin subunit B type 2 [K06268]
  PPP3R1 (122496932): calcineurin subunit B type 1 isoform X1 [K06268]
  CD3D (122483025): T-cell surface glycoprotein CD3 delta chain isoform X1 [K06450]
  CD3E (122483024): T-cell surface glycoprotein CD3 epsilon chain [K06451]
  CD3G (122483026): T-cell surface glycoprotein CD3 gamma chain [K06452]
  CD247 (122476048): T-cell surface glycoprotein CD3 zeta chain isoform X1 [K06453]
  CD4 (122473566): T-cell surface glycoprotein CD4 [K06454]
  122489381: HLA class II histocompatibility antigen, DM beta chain isoform X1 [K06752]
  122489382: HLA class II histocompatibility antigen, DM alpha chain [K06752]
  122489383: HLA class II histocompatibility antigen, DO alpha chain [K06752]
  MTOR (122479919): serine/threonine-protein kinase mTOR isoform X1 [K07203; EC 2.7.11.1]
  IKBKB (122472994): inhibitor of nuclear factor kappa-B kinase subunit beta isoform X1 [K07209; EC 2.7.11.10]
  IKBKG (122477442): NF-kappa-B essential modulator isoform X1 [K07210]
  122496751: tyrosine-protein kinase ZAP-70 isoform X1 [K07360; EC 2.7.10.2]
  LAT (122471517): linker for activation of T cells family member 1 [K07362]
  HIF1A (122469188): hypoxia-inducible factor 1-alpha [K08268]
  RUNX1 (122491197): runt-related transcription factor 1 isoform X1 [K08367]
  RXRA (122475004): retinoic acid receptor RXR-alpha isoform X1 [K08524]
  RXRB (122489388): retinoic acid receptor RXR-beta isoform X1 [K08525]
  RXRG (122476622): retinoic acid receptor RXR-gamma isoform X1 [K08526]
  RARA (122485502): retinoic acid receptor alpha isoform X1 [K08527]
  RORA (122468562): nuclear receptor ROR-alpha isoform X1 [K08532]
  RORC (122481182): nuclear receptor ROR-gamma [K08534]
  AHR (122487965): aryl hydrocarbon receptor isoform X1 [K09093]
  IRF4 (122489310): interferon regulatory factor 4 isoform X1 [K09445]
  122496400: uncharacterized protein LOC122496400 isoform X1 [K09445]
  FOXP3 (122477614): LOW QUALITY PROTEIN: forkhead box protein P3 [K10163]
  TBX21 (122485442): T-box transcription factor TBX21 [K10166]
  JAK1 (122480600): tyrosine-protein kinase JAK1 [K11217; EC 2.7.10.2]
  JAK3 (122487079): tyrosine-protein kinase JAK3 [K11218; EC 2.7.10.2]
  TYK2 (122486859): non-receptor tyrosine-protein kinase TYK2 [K11219; EC 2.7.10.2]
  STAT1 (122481579): signal transducer and activator of transcription 1-alpha/beta [K11220]
  122485600: signal transducer and activator of transcription 5A isoform X1 [K11223]
  STAT5B (122485599): signal transducer and activator of transcription 5B isoform X1 [K11224]
  STAT6 (122473799): signal transducer and activator of transcription 6 [K11225]
  TGFB1 (122494005): transforming growth factor beta-1 proprotein isoform X1 [K13375]
  NFATC2 (122467263): nuclear factor of activated T-cells, cytoplasmic 2 isoform X1 [K17332]
  NFATC3 (122495133): nuclear factor of activated T-cells, cytoplasmic 3 isoform X1 [K17333]
  GATA3 (122472165): trans-acting T-cell-specific transcription factor GATA-3 isoform X1 [K17895]
  PRKCQ (122473791): protein kinase C theta type [K18052; EC 2.7.11.13]
  IL27RA (122486975): interleukin 27 receptor alpha [K19598]
  IL27 (122471505): interleukin 27 subunit alpha [K22629]
  SMAD3 (122468477): mothers against decapentaplegic homolog 3 isoform X1 [K23605]
  EBI3 (122486715): interleukin 27 subunit beta [K24476]
